Organism: Glycine max
Source: MapMan bin assignment (PLAZA 5.0)

Component ARP4 (4):
LOC100778866, LOC100785066, LOC100795390, LOC100819549

Component YAF9 (4):
- Glyma.09G222100
- LOC100790602 (transcription initiation factor TFIID subunit 14b)
- LOC100799891 (transcription initiation factor TFIID subunit 14b)
- LOC100819921 (transcription initiation factor TFIID subunit 14b)

Recruitment factor component SWC4 (2):
- LOC100808220 (SWR1-complex protein 4)
- LOC100818926 (SWR1-complex protein 4)

MapMan bin: Chromatin organisation > nucleosome remodeling > SWR1 chromatin remodeling complex > SWR1/NuA4-complexes shared module
Identifier: 12.4.4.7
Parent bin: Chromatin organisation > nucleosome remodeling > SWR1 chromatin remodeling complex
Child terms with annotated genes: Chromatin organisation > nucleosome remodeling > SWR1 chromatin remodeling complex > SWR1/NuA4-complexes shared module > component ARP4 (4); Chromatin organisation > nucleosome remodeling > SWR1 chromatin remodeling complex > SWR1/NuA4-complexes shared module > component YAF9 (4); Chromatin organisation > nucleosome remodeling > SWR1 chromatin remodeling complex > SWR1/NuA4-complexes shared module > recruitment factor component SWC4 (2)
